Organism: Physcomitrium patens
Source: MapMan bin assignment (PLAZA 5.0)

Genes assigned to this bin (3):
- LOC112293047 (mitochondrial intermediate peptidase, mitochondrial)
- LOC112295568 (uncharacterized LOC112295568)
- LOC112295983 (uncharacterized LOC112295983)

MapMan bin: Protein modification > targeting peptide maturation > mitochondrion > mitochondrial intermediate peptidase (OCT1/MIP)
Identifier: 18.11.2.4
Parent bin: Protein modification > targeting peptide maturation > mitochondrion
